Amino acid metabolism > amino acid degradation > branched-chain amino acids > isoleucine > 3-hydroxypropionate dehydrogenase
Glycine max, MapMan bin assignment (MapMan store resource 533)

Identifier: 4.6.7.7.1
Parent bin: Amino acid metabolism > amino acid degradation > branched-chain amino acids > isoleucine

Genes assigned to this bin (2):
- LOC100798272 (probable 3-hydroxyisobutyrate dehydrogenase, mitochondrial)
- LOC100814043 (3-hydroxyisobutyrate dehydrogenase, mitochondrial-like)
